Organism: Hyphomonas polymorpha PS728. Proteins placed by automatic annotation (unreviewed entries).

Member: glutathione gamma-glutamate hydrolase (EC 3.4.19.13); gamma-glutamyltransferase (EC 2.3.2.2). Genes: HPO_04930 (A0A062VGY9)
  an S-substituted glutathione + H2O = an S-substituted L-cysteinylglycine + L-glutamate [RHEA:59468]
  an N-terminal (5-L-glutamyl)-[peptide] + an alpha-amino acid = 5-L-glutamyl amino acid + an N-terminal L-alpha-aminoacyl-[peptide] [RHEA:23904]
  glutathione + H2O = L-cysteinylglycine + L-glutamate [RHEA:28807]

Pathway: glutathione metabolism (sulfur metabolism) in Hyphomonas polymorpha PS728.
